A KEGG organism pathway
Organism: Methylorubrum thiocyanatum JCM 10893
Derived from the reference map by orthology, which does not show that the pathway is active here.
Only part of this genome's gene assignments is listed here.

## Reactions
- Nicotinate D-ribonucleotide => Nicotinate D-ribonucleoside. Nicotinate D-ribonucleotide + H2O <=> Nicotinate D-ribonucleoside + Orthophosphate (R03346, EC 3.1.3.5). Catalysed by 5'/3'-nucleotidase: surE (JCM10893A_47980).
- Deamino-NAD+ => Nicotinate D-ribonucleotide. Deamino-NAD+ + H2O <=> AMP + Nicotinate D-ribonucleotide (R03004, EC 3.6.1.22, 3.6.1.9). Catalysed by NAD+ diphosphatase: nudC (JCM10893A_45680); nucleoside triphosphate diphosphatase: mazG (JCM10893A_51620).
- NAD+ => Nicotinamide D-ribonucleotide. NAD+ + H2O <=> AMP + Nicotinamide D-ribonucleotide (R00103, EC 3.6.1.22, 3.6.1.9). Catalysed by NAD+ diphosphatase: nudC; nucleoside triphosphate diphosphatase: mazG.
- Nicotinamide D-ribonucleotide => Nicotinamide-beta-riboside. Nicotinamide D-ribonucleotide + H2O <=> Nicotinamide-beta-riboside + Orthophosphate (R02323, EC 3.1.3.5). Catalysed by 5'/3'-nucleotidase: surE.

Name of this pathway: Nicotinate and nicotinamide metabolism - Methylorubrum thiocyanatum JCM 10893
KEGG pathway mthc00760
Class: Metabolism > Metabolism of cofactors and vitamins
